Streptomycin biosynthesis - Moorella thermoacetica ATCC 39073
KEGG pathway mta00521
Organism: Moorella thermoacetica ATCC 39073 (Prokaryotes > Bacteria > Clostridia > Neomoorella)
Projected from a reference pathway through KEGG orthologs, so not all of it need apply to this organism.
Class: Metabolism > Biosynthesis of other secondary metabolites

[Reactions]
  dTDP-glucose => dTDP-4-oxo-6-deoxy-D-glucose. dTDP-glucose <=> dTDP-4-oxo-6-deoxy-D-glucose + H2O (R06513, EC 4.2.1.46). Catalysed by dTDP-glucose 4,6-dehydratase: Moth_0163.
  dTDP-4-oxo-6-deoxy-D-glucose <=> dTDP-4-dehydro-beta-L-rhamnose (R06514, EC 5.1.3.13). Catalysed by dTDP-4-dehydrorhamnose 3,5-epimerase: Moth_0165.
  D-Glucose => D-Glucose 6-phosphate. ATP + D-Glucose <=> ADP + D-Glucose 6-phosphate (R00299, EC 2.7.1.2). Catalysed by glucokinase: Moth_0832.
